Organism: Eucalyptus grandis
Source: PlantRegMap (part 1 of 2)
Method: promoter scan with the factor's binding motif, no further support

Genes with the motif in their promoter (4288):
Eucgr.A00006, Eucgr.A00015, Eucgr.A00017, Eucgr.A00019, Eucgr.A00036, Eucgr.A00045, Eucgr.A00074, Eucgr.A00080, Eucgr.A00084, Eucgr.A00085, Eucgr.A00094, Eucgr.A00095, Eucgr.A00118, Eucgr.A00153, Eucgr.A00192, Eucgr.A00193, Eucgr.A00211, Eucgr.A00237, Eucgr.A00239, Eucgr.A00241, Eucgr.A00246, Eucgr.A00248, Eucgr.A00249, Eucgr.A00253, Eucgr.A00272,
Eucgr.A00275, Eucgr.A00280, Eucgr.A00306, Eucgr.A00307, Eucgr.A00308, Eucgr.A00375, Eucgr.A00387, Eucgr.A00394, Eucgr.A00396, Eucgr.A00397, Eucgr.A00408, Eucgr.A00412, Eucgr.A00422, Eucgr.A00426, Eucgr.A00427, Eucgr.A00439, Eucgr.A00491, Eucgr.A00493, Eucgr.A00496, Eucgr.A00504, Eucgr.A00514, Eucgr.A00517, Eucgr.A00520, Eucgr.A00543, Eucgr.A00547,
Eucgr.A00557, Eucgr.A00600, Eucgr.A00607, Eucgr.A00613, Eucgr.A00615, Eucgr.A00624, Eucgr.A00626, Eucgr.A00642, Eucgr.A00645, Eucgr.A00650, Eucgr.A00668, Eucgr.A00693, Eucgr.A00699, Eucgr.A00708, Eucgr.A00733, Eucgr.A00781, Eucgr.A00787, Eucgr.A00790, Eucgr.A00794, Eucgr.A00798, Eucgr.A00828, Eucgr.A00833, Eucgr.A00836, Eucgr.A00839, Eucgr.A00848,
Eucgr.A00850, Eucgr.A00855, Eucgr.A00858, Eucgr.A00872, Eucgr.A00891, Eucgr.A00903, Eucgr.A00906, Eucgr.A00911, Eucgr.A00913, Eucgr.A00921, Eucgr.A00935, Eucgr.A00949, Eucgr.A00951, Eucgr.A00967, Eucgr.A00983, Eucgr.A00988, Eucgr.A00993, Eucgr.A01004, Eucgr.A01023, Eucgr.A01024, Eucgr.A01046, Eucgr.A01050, Eucgr.A01057, Eucgr.A01071, Eucgr.A01088,
Eucgr.A01091, Eucgr.A01096, Eucgr.A01097, Eucgr.A01105, Eucgr.A01107, Eucgr.A01108, Eucgr.A01110, Eucgr.A01122, Eucgr.A01141, Eucgr.A01143, Eucgr.A01154, Eucgr.A01170, Eucgr.A01177, Eucgr.A01178, Eucgr.A01212, Eucgr.A01217, Eucgr.A01266, Eucgr.A01285, Eucgr.A01292, Eucgr.A01317, Eucgr.A01325, Eucgr.A01357, Eucgr.A01370, Eucgr.A01374, Eucgr.A01381,
Eucgr.A01383, Eucgr.A01410, Eucgr.A01430, Eucgr.A01431, Eucgr.A01438, Eucgr.A01451, Eucgr.A01463, Eucgr.A01471, Eucgr.A01491, Eucgr.A01496, Eucgr.A01498, Eucgr.A01513, Eucgr.A01518, Eucgr.A01527, Eucgr.A01531, Eucgr.A01542, Eucgr.A01566, Eucgr.A01567, Eucgr.A01571, Eucgr.A01576, Eucgr.A01584, Eucgr.A01586, Eucgr.A01589, Eucgr.A01599, Eucgr.A01600,
Eucgr.A01604, Eucgr.A01623, Eucgr.A01649, Eucgr.A01652, Eucgr.A01653, Eucgr.A01654, Eucgr.A01685, Eucgr.A01710, Eucgr.A01712, Eucgr.A01726, Eucgr.A01775, Eucgr.A01782, Eucgr.A01789, Eucgr.A01814, Eucgr.A01818, Eucgr.A01822, Eucgr.A01834, Eucgr.A01842, Eucgr.A01845, Eucgr.A01848, Eucgr.A01853, Eucgr.A01865, Eucgr.A01867, Eucgr.A01886, Eucgr.A01896,
Eucgr.A01897, Eucgr.A01914, Eucgr.A01929, Eucgr.A01942, Eucgr.A01958, Eucgr.A01960, Eucgr.A01980, Eucgr.A02006, Eucgr.A02014, Eucgr.A02018, Eucgr.A02069, Eucgr.A02089, Eucgr.A02125, Eucgr.A02127, Eucgr.A02131, Eucgr.A02133, Eucgr.A02136, Eucgr.A02139, Eucgr.A02140, Eucgr.A02144, Eucgr.A02149, Eucgr.A02151, Eucgr.A02156, Eucgr.A02168, Eucgr.A02170,
Eucgr.A02178, Eucgr.A02205, Eucgr.A02230, Eucgr.A02240, Eucgr.A02241, Eucgr.A02245, Eucgr.A02246, Eucgr.A02249, Eucgr.A02267, Eucgr.A02292, Eucgr.A02295, Eucgr.A02302, Eucgr.A02337, Eucgr.A02342, Eucgr.A02345, Eucgr.A02346, Eucgr.A02378, Eucgr.A02405, Eucgr.A02413, Eucgr.A02418, Eucgr.A02426, Eucgr.A02431, Eucgr.A02433, Eucgr.A02451, Eucgr.A02453,
Eucgr.A02458, Eucgr.A02459, Eucgr.A02460, Eucgr.A02495, Eucgr.A02503, Eucgr.A02507, Eucgr.A02510, Eucgr.A02521, Eucgr.A02526, Eucgr.A02543, Eucgr.A02546, Eucgr.A02558, Eucgr.A02567, Eucgr.A02572, Eucgr.A02575, Eucgr.A02595, Eucgr.A02601, Eucgr.A02602, Eucgr.A02618, Eucgr.A02642, Eucgr.A02646, Eucgr.A02654, Eucgr.A02655, Eucgr.A02657, Eucgr.A02660,
Eucgr.A02663, Eucgr.A02669, Eucgr.A02672, Eucgr.A02675, Eucgr.A02686, Eucgr.A02693, Eucgr.A02707, Eucgr.A02708, Eucgr.A02709, Eucgr.A02712, Eucgr.A02713, Eucgr.A02718, Eucgr.A02719, Eucgr.A02737, Eucgr.A02743, Eucgr.A02749, Eucgr.A02753, Eucgr.A02755, Eucgr.A02767, Eucgr.A02773, Eucgr.A02778, Eucgr.A02787, Eucgr.A02804, Eucgr.A02805, Eucgr.A02807,
Eucgr.A02817, Eucgr.A02839, Eucgr.A02865, Eucgr.A02867, Eucgr.A02879, Eucgr.A02886, Eucgr.A02933, Eucgr.A02948, Eucgr.A02966, Eucgr.A02986, Eucgr.A02987, Eucgr.A02993, Eucgr.B00032, Eucgr.B00038, Eucgr.B00040, Eucgr.B00050, Eucgr.B00088, Eucgr.B00108, Eucgr.B00111, Eucgr.B00139, Eucgr.B00140, Eucgr.B00145, Eucgr.B00148, Eucgr.B00149, Eucgr.B00158,
Eucgr.B00160, Eucgr.B00165, Eucgr.B00166, Eucgr.B00174, Eucgr.B00176, Eucgr.B00206, Eucgr.B00217, Eucgr.B00224, Eucgr.B00226, Eucgr.B00227, Eucgr.B00238, Eucgr.B00241, Eucgr.B00246, Eucgr.B00248, Eucgr.B00251, Eucgr.B00288, Eucgr.B00292, Eucgr.B00309, Eucgr.B00321, Eucgr.B00333, Eucgr.B00338, Eucgr.B00340, Eucgr.B00351, Eucgr.B00356, Eucgr.B00367,
Eucgr.B00382, Eucgr.B00389, Eucgr.B00393, Eucgr.B00398, Eucgr.B00404, Eucgr.B00432, Eucgr.B00433, Eucgr.B00469, Eucgr.B00489, Eucgr.B00490, Eucgr.B00510, Eucgr.B00512, Eucgr.B00520, Eucgr.B00531, Eucgr.B00533, Eucgr.B00534, Eucgr.B00537, Eucgr.B00545, Eucgr.B00552, Eucgr.B00568, Eucgr.B00575, Eucgr.B00583, Eucgr.B00586, Eucgr.B00587, Eucgr.B00624,
Eucgr.B00627, Eucgr.B00630, Eucgr.B00635, Eucgr.B00636, Eucgr.B00644, Eucgr.B00645, Eucgr.B00647, Eucgr.B00649, Eucgr.B00651, Eucgr.B00652, Eucgr.B00655, Eucgr.B00656, Eucgr.B00665, Eucgr.B00667, Eucgr.B00678, Eucgr.B00692, Eucgr.B00700, Eucgr.B00706, Eucgr.B00709, Eucgr.B00716, Eucgr.B00734, Eucgr.B00742, Eucgr.B00809, Eucgr.B00826, Eucgr.B00830,
Eucgr.B00831, Eucgr.B00838, Eucgr.B00841, Eucgr.B00843, Eucgr.B00853, Eucgr.B00857, Eucgr.B00858, Eucgr.B00861, Eucgr.B00864, Eucgr.B00875, Eucgr.B00877, Eucgr.B00878, Eucgr.B00886, Eucgr.B00887, Eucgr.B00913, Eucgr.B00942, Eucgr.B00948, Eucgr.B00957, Eucgr.B00982, Eucgr.B00999, Eucgr.B01002, Eucgr.B01030, Eucgr.B01036, Eucgr.B01053, Eucgr.B01062,
Eucgr.B01079, Eucgr.B01082, Eucgr.B01083, Eucgr.B01105, Eucgr.B01122, Eucgr.B01130, Eucgr.B01136, Eucgr.B01147, Eucgr.B01163, Eucgr.B01185, Eucgr.B01188, Eucgr.B01214, Eucgr.B01217, Eucgr.B01228, Eucgr.B01260, Eucgr.B01278, Eucgr.B01280, Eucgr.B01284, Eucgr.B01286, Eucgr.B01312, Eucgr.B01323, Eucgr.B01324, Eucgr.B01359, Eucgr.B01375, Eucgr.B01385,
Eucgr.B01387, Eucgr.B01416, Eucgr.B01419, Eucgr.B01423, Eucgr.B01426, Eucgr.B01442, Eucgr.B01457, Eucgr.B01459, Eucgr.B01491, Eucgr.B01492, Eucgr.B01496, Eucgr.B01517, Eucgr.B01526, Eucgr.B01527, Eucgr.B01542, Eucgr.B01552, Eucgr.B01553, Eucgr.B01565, Eucgr.B01571, Eucgr.B01578, Eucgr.B01580, Eucgr.B01581, Eucgr.B01588, Eucgr.B01592, Eucgr.B01602,
Eucgr.B01623, Eucgr.B01665, Eucgr.B01666, Eucgr.B01668, Eucgr.B01696, Eucgr.B01722, Eucgr.B01737, Eucgr.B01738, Eucgr.B01758, Eucgr.B01769, Eucgr.B01773, Eucgr.B01780, Eucgr.B01830, Eucgr.B01859, Eucgr.B01905, Eucgr.B01913, Eucgr.B01916, Eucgr.B01927, Eucgr.B01930, Eucgr.B01932, Eucgr.B01944, Eucgr.B01946, Eucgr.B01949, Eucgr.B01984, Eucgr.B01986,
Eucgr.B01988, Eucgr.B01993, Eucgr.B01999, Eucgr.B02027, Eucgr.B02066, Eucgr.B02078, Eucgr.B02112, Eucgr.B02114, Eucgr.B02115, Eucgr.B02120, Eucgr.B02131, Eucgr.B02133, Eucgr.B02136, Eucgr.B02145, Eucgr.B02158, Eucgr.B02168, Eucgr.B02192, Eucgr.B02210, Eucgr.B02221, Eucgr.B02234, Eucgr.B02238, Eucgr.B02247, Eucgr.B02267, Eucgr.B02268, Eucgr.B02271,
Eucgr.B02272, Eucgr.B02275, Eucgr.B02276, Eucgr.B02282, Eucgr.B02307, Eucgr.B02312, Eucgr.B02313, Eucgr.B02315, Eucgr.B02320, Eucgr.B02352, Eucgr.B02364, Eucgr.B02370, Eucgr.B02380, Eucgr.B02382, Eucgr.B02388, Eucgr.B02404, Eucgr.B02429, Eucgr.B02443, Eucgr.B02444, Eucgr.B02467, Eucgr.B02470, Eucgr.B02483, Eucgr.B02509, Eucgr.B02528, Eucgr.B02529,
Eucgr.B02530, Eucgr.B02548, Eucgr.B02555, Eucgr.B02562, Eucgr.B02576, Eucgr.B02589, Eucgr.B02593, Eucgr.B02594, Eucgr.B02596, Eucgr.B02607, Eucgr.B02614, Eucgr.B02623, Eucgr.B02640, Eucgr.B02659, Eucgr.B02666, Eucgr.B02676, Eucgr.B02694, Eucgr.B02707, Eucgr.B02720, Eucgr.B02722, Eucgr.B02727, Eucgr.B02736, Eucgr.B02747, Eucgr.B02760, Eucgr.B02762,
Eucgr.B02766, Eucgr.B02770, Eucgr.B02778, Eucgr.B02787, Eucgr.B02803, Eucgr.B02815, Eucgr.B02817, Eucgr.B02854, Eucgr.B02867, Eucgr.B02870, Eucgr.B02879, Eucgr.B02881, Eucgr.B02899, Eucgr.B02902, Eucgr.B02908, Eucgr.B02912, Eucgr.B02941, Eucgr.B02943, Eucgr.B02944, Eucgr.B03007, Eucgr.B03015, Eucgr.B03018, Eucgr.B03019, Eucgr.B03029, Eucgr.B03051,
Eucgr.B03053, Eucgr.B03054, Eucgr.B03066, Eucgr.B03067, Eucgr.B03069, Eucgr.B03076, Eucgr.B03084, Eucgr.B03089, Eucgr.B03093, Eucgr.B03095, Eucgr.B03111, Eucgr.B03126, Eucgr.B03142, Eucgr.B03160, Eucgr.B03161, Eucgr.B03162, Eucgr.B03168, Eucgr.B03170, Eucgr.B03175, Eucgr.B03184, Eucgr.B03192, Eucgr.B03203, Eucgr.B03206, Eucgr.B03219, Eucgr.B03222,
Eucgr.B03224, Eucgr.B03235, Eucgr.B03236, Eucgr.B03237, Eucgr.B03270, Eucgr.B03274, Eucgr.B03275, Eucgr.B03289, Eucgr.B03293, Eucgr.B03297, Eucgr.B03302, Eucgr.B03304, Eucgr.B03315, Eucgr.B03317, Eucgr.B03343, Eucgr.B03358, Eucgr.B03369, Eucgr.B03374, Eucgr.B03375, Eucgr.B03380, Eucgr.B03382, Eucgr.B03398, Eucgr.B03405, Eucgr.B03414, Eucgr.B03415,
Eucgr.B03427, Eucgr.B03434, Eucgr.B03435, Eucgr.B03437, Eucgr.B03443, Eucgr.B03445, Eucgr.B03454, Eucgr.B03460, Eucgr.B03462, Eucgr.B03466, Eucgr.B03486, Eucgr.B03487, Eucgr.B03498, Eucgr.B03534, Eucgr.B03545, Eucgr.B03553, Eucgr.B03556, Eucgr.B03564, Eucgr.B03574, Eucgr.B03575, Eucgr.B03583, Eucgr.B03586, Eucgr.B03587, Eucgr.B03588, Eucgr.B03603,
Eucgr.B03630, Eucgr.B03636, Eucgr.B03639, Eucgr.B03642, Eucgr.B03667, Eucgr.B03678, Eucgr.B03679, Eucgr.B03681, Eucgr.B03691, Eucgr.B03693, Eucgr.B03705, Eucgr.B03706, Eucgr.B03710, Eucgr.B03727, Eucgr.B03744, Eucgr.B03745, Eucgr.B03747, Eucgr.B03749, Eucgr.B03764, Eucgr.B03770, Eucgr.B03778, Eucgr.B03780, Eucgr.B03789, Eucgr.B03793, Eucgr.B03794,
Eucgr.B03814, Eucgr.B03815, Eucgr.B03816, Eucgr.B03837, Eucgr.B03869, Eucgr.B03872, Eucgr.B03891, Eucgr.B03893, Eucgr.B03908, Eucgr.B03909, Eucgr.B03910, Eucgr.B03923, Eucgr.B03925, Eucgr.B03934, Eucgr.B03935, Eucgr.B03939, Eucgr.B03942, Eucgr.B03949, Eucgr.B03950, Eucgr.B03955, Eucgr.B03961, Eucgr.B03962, Eucgr.B03971, Eucgr.B03977, Eucgr.B03981,
Eucgr.B03986, Eucgr.B04026, Eucgr.C00006, Eucgr.C00007, Eucgr.C00008, Eucgr.C00026, Eucgr.C00058, Eucgr.C00064, Eucgr.C00068, Eucgr.C00072, Eucgr.C00078, Eucgr.C00100, Eucgr.C00104, Eucgr.C00113, Eucgr.C00129, Eucgr.C00132, Eucgr.C00196, Eucgr.C00197, Eucgr.C00202, Eucgr.C00228, Eucgr.C00244, Eucgr.C00279, Eucgr.C00281, Eucgr.C00284, Eucgr.C00285,
Eucgr.C00299, Eucgr.C00319, Eucgr.C00332, Eucgr.C00335, Eucgr.C00341, Eucgr.C00353, Eucgr.C00355, Eucgr.C00357, Eucgr.C00360, Eucgr.C00371, Eucgr.C00373, Eucgr.C00403, Eucgr.C00437, Eucgr.C00442, Eucgr.C00455, Eucgr.C00460, Eucgr.C00480, Eucgr.C00488, Eucgr.C00496, Eucgr.C00530, Eucgr.C00542, Eucgr.C00551, Eucgr.C00552, Eucgr.C00559, Eucgr.C00569,
Eucgr.C00570, Eucgr.C00580, Eucgr.C00583, Eucgr.C00596, Eucgr.C00599, Eucgr.C00606, Eucgr.C00613, Eucgr.C00621, Eucgr.C00634, Eucgr.C00642, Eucgr.C00643, Eucgr.C00645, Eucgr.C00654, Eucgr.C00663, Eucgr.C00669, Eucgr.C00670, Eucgr.C00672, Eucgr.C00673, Eucgr.C00674, Eucgr.C00730, Eucgr.C00731, Eucgr.C00742, Eucgr.C00770, Eucgr.C00771, Eucgr.C00773,
Eucgr.C00779, Eucgr.C00780, Eucgr.C00788, Eucgr.C00797, Eucgr.C00809, Eucgr.C00814, Eucgr.C00835, Eucgr.C00846, Eucgr.C00847, Eucgr.C00849, Eucgr.C00851, Eucgr.C00853, Eucgr.C00863, Eucgr.C00865, Eucgr.C00886, Eucgr.C00891, Eucgr.C00905, Eucgr.C00914, Eucgr.C00926, Eucgr.C00960, Eucgr.C00965, Eucgr.C00983, Eucgr.C00990, Eucgr.C00995, Eucgr.C00996,
Eucgr.C01020, Eucgr.C01044, Eucgr.C01050, Eucgr.C01055, Eucgr.C01063, Eucgr.C01076, Eucgr.C01085, Eucgr.C01086, Eucgr.C01103, Eucgr.C01107, Eucgr.C01112, Eucgr.C01117, Eucgr.C01121, Eucgr.C01156, Eucgr.C01164, Eucgr.C01176, Eucgr.C01179, Eucgr.C01181, Eucgr.C01201, Eucgr.C01203, Eucgr.C01214, Eucgr.C01216, Eucgr.C01233, Eucgr.C01234, Eucgr.C01247,
Eucgr.C01251, Eucgr.C01258, Eucgr.C01260, Eucgr.C01264, Eucgr.C01265, Eucgr.C01266, Eucgr.C01269, Eucgr.C01271, Eucgr.C01277, Eucgr.C01278, Eucgr.C01288, Eucgr.C01293, Eucgr.C01300, Eucgr.C01302, Eucgr.C01308, Eucgr.C01353, Eucgr.C01362, Eucgr.C01385, Eucgr.C01396, Eucgr.C01400, Eucgr.C01405, Eucgr.C01410, Eucgr.C01413, Eucgr.C01418, Eucgr.C01422,
Eucgr.C01428, Eucgr.C01440, Eucgr.C01442, Eucgr.C01445, Eucgr.C01446, Eucgr.C01451, Eucgr.C01457, Eucgr.C01506, Eucgr.C01510, Eucgr.C01513, Eucgr.C01516, Eucgr.C01522, Eucgr.C01536, Eucgr.C01537, Eucgr.C01558, Eucgr.C01580, Eucgr.C01581, Eucgr.C01585, Eucgr.C01586, Eucgr.C01587, Eucgr.C01594, Eucgr.C01632, Eucgr.C01639, Eucgr.C01653, Eucgr.C01671,
Eucgr.C01675, Eucgr.C01686, Eucgr.C01687, Eucgr.C01690, Eucgr.C01699, Eucgr.C01711, Eucgr.C01740, Eucgr.C01745, Eucgr.C01762, Eucgr.C01764, Eucgr.C01786, Eucgr.C01788, Eucgr.C01805, Eucgr.C01810, Eucgr.C01817, Eucgr.C01884, Eucgr.C01891, Eucgr.C01894, Eucgr.C01942, Eucgr.C01945, Eucgr.C01995, Eucgr.C02014, Eucgr.C02015, Eucgr.C02033, Eucgr.C02062,
Eucgr.C02092, Eucgr.C02098, Eucgr.C02101, Eucgr.C02102, Eucgr.C02103, Eucgr.C02104, Eucgr.C02122, Eucgr.C02137, Eucgr.C02143, Eucgr.C02144, Eucgr.C02149, Eucgr.C02152, Eucgr.C02158, Eucgr.C02168, Eucgr.C02172, Eucgr.C02178, Eucgr.C02179, Eucgr.C02180, Eucgr.C02182, Eucgr.C02184, Eucgr.C02196, Eucgr.C02197, Eucgr.C02201, Eucgr.C02205, Eucgr.C02216,
Eucgr.C02218, Eucgr.C02260, Eucgr.C02261, Eucgr.C02263, Eucgr.C02284, Eucgr.C02291, Eucgr.C02307, Eucgr.C02320, Eucgr.C02321, Eucgr.C02330, Eucgr.C02339, Eucgr.C02340, Eucgr.C02341, Eucgr.C02346, Eucgr.C02348, Eucgr.C02362, Eucgr.C02364, Eucgr.C02412, Eucgr.C02423, Eucgr.C02439, Eucgr.C02463, Eucgr.C02482, Eucgr.C02495, Eucgr.C02501, Eucgr.C02504,
Eucgr.C02506, Eucgr.C02511, Eucgr.C02521, Eucgr.C02525, Eucgr.C02526, Eucgr.C02599, Eucgr.C02600, Eucgr.C02605, Eucgr.C02611, Eucgr.C02621, Eucgr.C02629, Eucgr.C02666, Eucgr.C02671, Eucgr.C02674, Eucgr.C02679, Eucgr.C02680, Eucgr.C02681, Eucgr.C02687, Eucgr.C02690, Eucgr.C02733, Eucgr.C02735, Eucgr.C02765, Eucgr.C02766, Eucgr.C02768, Eucgr.C02776,
Eucgr.C02777, Eucgr.C02789, Eucgr.C02790, Eucgr.C02791, Eucgr.C02812, Eucgr.C02831, Eucgr.C02841, Eucgr.C02860, Eucgr.C02862, Eucgr.C02875, Eucgr.C02889, Eucgr.C02932, Eucgr.C03004, Eucgr.C03009, Eucgr.C03026, Eucgr.C03045, Eucgr.C03047, Eucgr.C03053, Eucgr.C03069, Eucgr.C03075, Eucgr.C03078, Eucgr.C03118, Eucgr.C03167, Eucgr.C03169, Eucgr.C03170,
Eucgr.C03172, Eucgr.C03173, Eucgr.C03174, Eucgr.C03175, Eucgr.C03180, Eucgr.C03193, Eucgr.C03194, Eucgr.C03195, Eucgr.C03252, Eucgr.C03261, Eucgr.C03289, Eucgr.C03293, Eucgr.C03308, Eucgr.C03325, Eucgr.C03361, Eucgr.C03391, Eucgr.C03397, Eucgr.C03408, Eucgr.C03415, Eucgr.C03417, Eucgr.C03418, Eucgr.C03424, Eucgr.C03433, Eucgr.C03437, Eucgr.C03474,
Eucgr.C03550, Eucgr.C03571, Eucgr.C03603, Eucgr.C03608, Eucgr.C03613, Eucgr.C03618, Eucgr.C03655, Eucgr.C03660, Eucgr.C03661, Eucgr.C03665, Eucgr.C03666, Eucgr.C03692, Eucgr.C03697, Eucgr.C03699, Eucgr.C03704, Eucgr.C03705, Eucgr.C03706, Eucgr.C03712, Eucgr.C03716, Eucgr.C03729, Eucgr.C03730, Eucgr.C03732, Eucgr.C03746, Eucgr.C03762, Eucgr.C03781,
Eucgr.C03793, Eucgr.C03804, Eucgr.C03820, Eucgr.C03835, Eucgr.C03842, Eucgr.C03901, Eucgr.C03903, Eucgr.C03920, Eucgr.C03922, Eucgr.C03941, Eucgr.C03943, Eucgr.C03978, Eucgr.C03980, Eucgr.C03982, Eucgr.C04005, Eucgr.C04011, Eucgr.C04014, Eucgr.C04020, Eucgr.C04030, Eucgr.C04031, Eucgr.C04036, Eucgr.C04088, Eucgr.C04091, Eucgr.C04109, Eucgr.C04134,
Eucgr.C04135, Eucgr.C04138, Eucgr.C04151, Eucgr.C04156, Eucgr.C04160, Eucgr.C04170, Eucgr.C04171, Eucgr.C04178, Eucgr.C04180, Eucgr.C04183, Eucgr.C04188, Eucgr.C04216, Eucgr.C04217, Eucgr.C04218, Eucgr.C04220, Eucgr.C04257, Eucgr.C04259, Eucgr.C04260, Eucgr.C04266, Eucgr.C04268, Eucgr.C04269, Eucgr.C04279, Eucgr.C04317, Eucgr.C04354, Eucgr.C04376,
Eucgr.C04381, Eucgr.C04383, Eucgr.C04384, Eucgr.C04409, Eucgr.D00013, Eucgr.D00028, Eucgr.D00053, Eucgr.D00055, Eucgr.D00103, Eucgr.D00111, Eucgr.D00126, Eucgr.D00136, Eucgr.D00185, Eucgr.D00186, Eucgr.D00188, Eucgr.D00190, Eucgr.D00193, Eucgr.D00194, Eucgr.D00196, Eucgr.D00239, Eucgr.D00243, Eucgr.D00263, Eucgr.D00282, Eucgr.D00300, Eucgr.D00302,
Eucgr.D00305, Eucgr.D00314, Eucgr.D00323, Eucgr.D00344, Eucgr.D00347, Eucgr.D00356, Eucgr.D00406, Eucgr.D00412, Eucgr.D00416, Eucgr.D00420, Eucgr.D00426, Eucgr.D00428, Eucgr.D00431, Eucgr.D00434, Eucgr.D00446, Eucgr.D00511, Eucgr.D00553, Eucgr.D00571, Eucgr.D00578, Eucgr.D00579, Eucgr.D00580, Eucgr.D00582, Eucgr.D00589, Eucgr.D00597, Eucgr.D00599,
Eucgr.D00600, Eucgr.D00602, Eucgr.D00607, Eucgr.D00614, Eucgr.D00625, Eucgr.D00628, Eucgr.D00632, Eucgr.D00641, Eucgr.D00643, Eucgr.D00684, Eucgr.D00685, Eucgr.D00705, Eucgr.D00718, Eucgr.D00738, Eucgr.D00804, Eucgr.D00806, Eucgr.D00813, Eucgr.D00815, Eucgr.D00818, Eucgr.D00821, Eucgr.D00842, Eucgr.D00875, Eucgr.D00909, Eucgr.D00923, Eucgr.D00956,
Eucgr.D00965, Eucgr.D00967, Eucgr.D00975, Eucgr.D01010, Eucgr.D01014, Eucgr.D01043, Eucgr.D01046, Eucgr.D01055, Eucgr.D01057, Eucgr.D01084, Eucgr.D01093, Eucgr.D01095, Eucgr.D01123, Eucgr.D01124, Eucgr.D01128, Eucgr.D01139, Eucgr.D01155, Eucgr.D01170, Eucgr.D01185, Eucgr.D01216, Eucgr.D01222, Eucgr.D01226, Eucgr.D01232, Eucgr.D01235, Eucgr.D01249,
Eucgr.D01301, Eucgr.D01302, Eucgr.D01308, Eucgr.D01313, Eucgr.D01324, Eucgr.D01327, Eucgr.D01334, Eucgr.D01337, Eucgr.D01353, Eucgr.D01354, Eucgr.D01355, Eucgr.D01356, Eucgr.D01359, Eucgr.D01365, Eucgr.D01366, Eucgr.D01375, Eucgr.D01382, Eucgr.D01386, Eucgr.D01395, Eucgr.D01401, Eucgr.D01414, Eucgr.D01416, Eucgr.D01422, Eucgr.D01425, Eucgr.D01426,
Eucgr.D01431, Eucgr.D01516, Eucgr.D01533, Eucgr.D01587, Eucgr.D01598, Eucgr.D01599, Eucgr.D01618, Eucgr.D01624, Eucgr.D01626, Eucgr.D01628, Eucgr.D01674, Eucgr.D01679, Eucgr.D01680, Eucgr.D01682, Eucgr.D01688, Eucgr.D01704, Eucgr.D01712, Eucgr.D01713, Eucgr.D01714, Eucgr.D01725, Eucgr.D01737, Eucgr.D01749, Eucgr.D01751, Eucgr.D01761, Eucgr.D01765,
Eucgr.D01771, Eucgr.D01781, Eucgr.D01802, Eucgr.D01803, Eucgr.D01807, Eucgr.D01808, Eucgr.D01840, Eucgr.D01844, Eucgr.D01846, Eucgr.D01848, Eucgr.D01849, Eucgr.D01851, Eucgr.D01855, Eucgr.D01873, Eucgr.D01883, Eucgr.D01901, Eucgr.D01908, Eucgr.D01909, Eucgr.D01911, Eucgr.D01915, Eucgr.D01927, Eucgr.D01928, Eucgr.D01936, Eucgr.D01940, Eucgr.D01947,
Eucgr.D01952, Eucgr.D01959, Eucgr.D01966, Eucgr.D01976, Eucgr.D01979, Eucgr.D01990, Eucgr.D02016, Eucgr.D02040, Eucgr.D02066, Eucgr.D02067, Eucgr.D02070, Eucgr.D02089, Eucgr.D02100, Eucgr.D02104, Eucgr.D02122, Eucgr.D02134, Eucgr.D02138, Eucgr.D02139, Eucgr.D02141, Eucgr.D02148, Eucgr.D02181, Eucgr.D02190, Eucgr.D02199, Eucgr.D02201, Eucgr.D02203,
Eucgr.D02204, Eucgr.D02208, Eucgr.D02210, Eucgr.D02211, Eucgr.D02215, Eucgr.D02219, Eucgr.D02237, Eucgr.D02240, Eucgr.D02247, Eucgr.D02267, Eucgr.D02283, Eucgr.D02286, Eucgr.D02297, Eucgr.D02312, Eucgr.D02320, Eucgr.D02321, Eucgr.D02326, Eucgr.D02331, Eucgr.D02335, Eucgr.D02348, Eucgr.D02362, Eucgr.D02363, Eucgr.D02366, Eucgr.D02372, Eucgr.D02373,
Eucgr.D02379, Eucgr.D02381, Eucgr.D02382, Eucgr.D02386, Eucgr.D02430, Eucgr.D02432, Eucgr.D02433, Eucgr.D02436, Eucgr.D02442, Eucgr.D02443, Eucgr.D02444, Eucgr.D02445, Eucgr.D02450, Eucgr.D02464, Eucgr.D02468, Eucgr.D02472, Eucgr.D02477, Eucgr.D02481, Eucgr.D02483, Eucgr.D02485, Eucgr.D02493, Eucgr.D02494, Eucgr.D02498, Eucgr.D02502, Eucgr.D02506,
Eucgr.D02509, Eucgr.D02511, Eucgr.D02512, Eucgr.D02526, Eucgr.D02528, Eucgr.D02536, Eucgr.D02539, Eucgr.D02553, Eucgr.D02561, Eucgr.D02578, Eucgr.D02582, Eucgr.D02588, Eucgr.D02593, Eucgr.D02596, Eucgr.D02601, Eucgr.D02602, Eucgr.D02603, Eucgr.D02623, Eucgr.D02643, Eucgr.D02646, Eucgr.D02650, Eucgr.D02664, Eucgr.E00010, Eucgr.E00027, Eucgr.E00036,
Eucgr.E00044, Eucgr.E00049, Eucgr.E00050, Eucgr.E00051, Eucgr.E00064, Eucgr.E00082, Eucgr.E00090, Eucgr.E00096, Eucgr.E00098, Eucgr.E00113, Eucgr.E00158, Eucgr.E00166, Eucgr.E00173, Eucgr.E00174, Eucgr.E00180, Eucgr.E00190, Eucgr.E00226, Eucgr.E00228, Eucgr.E00244, Eucgr.E00246, Eucgr.E00250, Eucgr.E00251, Eucgr.E00258, Eucgr.E00268, Eucgr.E00269,
Eucgr.E00282, Eucgr.E00291, Eucgr.E00332, Eucgr.E00333, Eucgr.E00334, Eucgr.E00341, Eucgr.E00342, Eucgr.E00346, Eucgr.E00349, Eucgr.E00353, Eucgr.E00397, Eucgr.E00401, Eucgr.E00403, Eucgr.E00405, Eucgr.E00410, Eucgr.E00420, Eucgr.E00424, Eucgr.E00434, Eucgr.E00435, Eucgr.E00454, Eucgr.E00455, Eucgr.E00457, Eucgr.E00459, Eucgr.E00471, Eucgr.E00474,
Eucgr.E00492, Eucgr.E00496, Eucgr.E00513, Eucgr.E00519, Eucgr.E00526, Eucgr.E00527, Eucgr.E00532, Eucgr.E00536, Eucgr.E00539, Eucgr.E00540, Eucgr.E00550, Eucgr.E00552, Eucgr.E00554, Eucgr.E00572, Eucgr.E00593, Eucgr.E00595, Eucgr.E00616, Eucgr.E00619, Eucgr.E00626, Eucgr.E00630, Eucgr.E00637, Eucgr.E00638, Eucgr.E00642, Eucgr.E00645, Eucgr.E00646,
Eucgr.E00650, Eucgr.E00655, Eucgr.E00656, Eucgr.E00679, Eucgr.E00782, Eucgr.E00783, Eucgr.E00818, Eucgr.E00832, Eucgr.E00834, Eucgr.E00854, Eucgr.E00870, Eucgr.E00877, Eucgr.E00882, Eucgr.E00971, Eucgr.E00990, Eucgr.E00998, Eucgr.E01003, Eucgr.E01023, Eucgr.E01026, Eucgr.E01030, Eucgr.E01036, Eucgr.E01038, Eucgr.E01051, Eucgr.E01055, Eucgr.E01073,
Eucgr.E01087, Eucgr.E01095, Eucgr.E01100, Eucgr.E01129, Eucgr.E01132, Eucgr.E01133, Eucgr.E01138, Eucgr.E01146, Eucgr.E01151, Eucgr.E01172, Eucgr.E01174, Eucgr.E01176, Eucgr.E01178, Eucgr.E01180, Eucgr.E01184, Eucgr.E01185, Eucgr.E01187, Eucgr.E01190, Eucgr.E01201, Eucgr.E01202, Eucgr.E01205, Eucgr.E01206, Eucgr.E01207, Eucgr.E01208, Eucgr.E01239,
Eucgr.E01243, Eucgr.E01244, Eucgr.E01246, Eucgr.E01273, Eucgr.E01286, Eucgr.E01314, Eucgr.E01315, Eucgr.E01317, Eucgr.E01322, Eucgr.E01326, Eucgr.E01328, Eucgr.E01334, Eucgr.E01335, Eucgr.E01337, Eucgr.E01340, Eucgr.E01341, Eucgr.E01342, Eucgr.E01346, Eucgr.E01348, Eucgr.E01349, Eucgr.E01350, Eucgr.E01357, Eucgr.E01365, Eucgr.E01405, Eucgr.E01413,
Eucgr.E01414, Eucgr.E01417, Eucgr.E01423, Eucgr.E01426, Eucgr.E01441, Eucgr.E01476, Eucgr.E01482, Eucgr.E01487, Eucgr.E01497, Eucgr.E01501, Eucgr.E01533, Eucgr.E01544, Eucgr.E01545, Eucgr.E01546, Eucgr.E01549, Eucgr.E01551, Eucgr.E01578, Eucgr.E01579, Eucgr.E01580, Eucgr.E01589, Eucgr.E01593, Eucgr.E01609, Eucgr.E01638, Eucgr.E01659, Eucgr.E01678,
Eucgr.E01695, Eucgr.E01703, Eucgr.E01704, Eucgr.E01707, Eucgr.E01709, Eucgr.E01713, Eucgr.E01716, Eucgr.E01726, Eucgr.E01740, Eucgr.E01754, Eucgr.E01755, Eucgr.E01773, Eucgr.E01774, Eucgr.E01779, Eucgr.E01790, Eucgr.E01832, Eucgr.E01893, Eucgr.E01894, Eucgr.E01900, Eucgr.E01901, Eucgr.E01902, Eucgr.E01903, Eucgr.E01904, Eucgr.E01907, Eucgr.E01911,
Eucgr.E01917, Eucgr.E01923, Eucgr.E01924, Eucgr.E01964, Eucgr.E01970, Eucgr.E01982, Eucgr.E01998, Eucgr.E02013, Eucgr.E02024, Eucgr.E02046, Eucgr.E02047, Eucgr.E02052, Eucgr.E02053, Eucgr.E02057, Eucgr.E02060, Eucgr.E02061, Eucgr.E02065, Eucgr.E02066, Eucgr.E02068, Eucgr.E02069, Eucgr.E02070, Eucgr.E02071, Eucgr.E02072, Eucgr.E02080, Eucgr.E02081,
Eucgr.E02122, Eucgr.E02128, Eucgr.E02154, Eucgr.E02173, Eucgr.E02205, Eucgr.E02239, Eucgr.E02330, Eucgr.E02360, Eucgr.E02385, Eucgr.E02397, Eucgr.E02425, Eucgr.E02430, Eucgr.E02431, Eucgr.E02433, Eucgr.E02434, Eucgr.E02466, Eucgr.E02469, Eucgr.E02470, Eucgr.E02475, Eucgr.E02481, Eucgr.E02491, Eucgr.E02492, Eucgr.E02548, Eucgr.E02550, Eucgr.E02551,
Eucgr.E02566, Eucgr.E02575, Eucgr.E02579, Eucgr.E02654, Eucgr.E02673, Eucgr.E02757, Eucgr.E02759, Eucgr.E02762, Eucgr.E02765, Eucgr.E02787, Eucgr.E02789, Eucgr.E02797, Eucgr.E02802, Eucgr.E02846, Eucgr.E02848, Eucgr.E02849, Eucgr.E02852, Eucgr.E02856, Eucgr.E02911, Eucgr.E02934, Eucgr.E02936, Eucgr.E02952, Eucgr.E02954, Eucgr.E03044, Eucgr.E03070,
Eucgr.E03071, Eucgr.E03075, Eucgr.E03084, Eucgr.E03092, Eucgr.E03097, Eucgr.E03114, Eucgr.E03123, Eucgr.E03153, Eucgr.E03165, Eucgr.E03166, Eucgr.E03241, Eucgr.E03242, Eucgr.E03258, Eucgr.E03276, Eucgr.E03283, Eucgr.E03287, Eucgr.E03305, Eucgr.E03308, Eucgr.E03310, Eucgr.E03323, Eucgr.E03340, Eucgr.E03347, Eucgr.E03348, Eucgr.E03350, Eucgr.E03352,
Eucgr.E03354, Eucgr.E03355, Eucgr.E03363, Eucgr.E03397, Eucgr.E03399, Eucgr.E03417, Eucgr.E03435, Eucgr.E03438, Eucgr.E03439, Eucgr.E03441, Eucgr.E03448, Eucgr.E03462, Eucgr.E03468, Eucgr.E03516, Eucgr.E03536, Eucgr.E03597, Eucgr.E03618, Eucgr.E03619, Eucgr.E03649, Eucgr.E03668, Eucgr.E03677, Eucgr.E03703, Eucgr.E03761, Eucgr.E03789, Eucgr.E03818,
Eucgr.E03836, Eucgr.E03839, Eucgr.E03848, Eucgr.E03850, Eucgr.E03855, Eucgr.E03856, Eucgr.E03858, Eucgr.E03859, Eucgr.E03870, Eucgr.E03887, Eucgr.E03909, Eucgr.E03919, Eucgr.E03920, Eucgr.E03921, Eucgr.E03923, Eucgr.E03924, Eucgr.E03930, Eucgr.E03931, Eucgr.E03940, Eucgr.E03952, Eucgr.E03956, Eucgr.E03957, Eucgr.E03980, Eucgr.E03984, Eucgr.E03985,
Eucgr.E04000, Eucgr.E04006, Eucgr.E04007, Eucgr.E04011, Eucgr.E04012, Eucgr.E04014, Eucgr.E04015, Eucgr.E04016, Eucgr.E04019, Eucgr.E04023, Eucgr.E04049, Eucgr.E04055, Eucgr.E04058, Eucgr.E04059, Eucgr.E04075, Eucgr.E04076, Eucgr.E04079, Eucgr.E04107, Eucgr.E04113, Eucgr.E04118, Eucgr.E04119, Eucgr.E04191, Eucgr.E04247, Eucgr.E04248, Eucgr.E04249,
Eucgr.E04250, Eucgr.E04316, Eucgr.E04328, Eucgr.E04338, Eucgr.E04362, Eucgr.F00008, Eucgr.F00028, Eucgr.F00032, Eucgr.F00038, Eucgr.F00039, Eucgr.F00082, Eucgr.F00083, Eucgr.F00085, Eucgr.F00103, Eucgr.F00122, Eucgr.F00132, Eucgr.F00133, Eucgr.F00148, Eucgr.F00150, Eucgr.F00153, Eucgr.F00168, Eucgr.F00182, Eucgr.F00187, Eucgr.F00191, Eucgr.F00199,
Eucgr.F00200, Eucgr.F00205, Eucgr.F00223, Eucgr.F00233, Eucgr.F00237, Eucgr.F00239, Eucgr.F00240, Eucgr.F00252, Eucgr.F00299, Eucgr.F00302, Eucgr.F00306, Eucgr.F00307, Eucgr.F00330, Eucgr.F00331, Eucgr.F00339, Eucgr.F00362, Eucgr.F00366, Eucgr.F00367, Eucgr.F00368, Eucgr.F00371, Eucgr.F00372, Eucgr.F00376, Eucgr.F00383, Eucgr.F00404, Eucgr.F00405,
Eucgr.F00412, Eucgr.F00421, Eucgr.F00427, Eucgr.F00429, Eucgr.F00436, Eucgr.F00440, Eucgr.F00455, Eucgr.F00464, Eucgr.F00467, Eucgr.F00484, Eucgr.F00490, Eucgr.F00552, Eucgr.F00555, Eucgr.F00606, Eucgr.F00636, Eucgr.F00643, Eucgr.F00658, Eucgr.F00668, Eucgr.F00693, Eucgr.F00710, Eucgr.F00712, Eucgr.F00713, Eucgr.F00717, Eucgr.F00718, Eucgr.F00721,
Eucgr.F00737, Eucgr.F00742, Eucgr.F00743, Eucgr.F00750, Eucgr.F00754, Eucgr.F00758, Eucgr.F00766, Eucgr.F00771, Eucgr.F00790, Eucgr.F00805, Eucgr.F00839, Eucgr.F00897, Eucgr.F00905, Eucgr.F00926, Eucgr.F00928, Eucgr.F00951, Eucgr.F00966, Eucgr.F00967, Eucgr.F00974, Eucgr.F01050, Eucgr.F01063, Eucgr.F01069, Eucgr.F01073, Eucgr.F01074, Eucgr.F01083,
Eucgr.F01088, Eucgr.F01092, Eucgr.F01107, Eucgr.F01114, Eucgr.F01130, Eucgr.F01152, Eucgr.F01153, Eucgr.F01160, Eucgr.F01163, Eucgr.F01180, Eucgr.F01185, Eucgr.F01187, Eucgr.F01210, Eucgr.F01222, Eucgr.F01225, Eucgr.F01229, Eucgr.F01248, Eucgr.F01299, Eucgr.F01300, Eucgr.F01350, Eucgr.F01362, Eucgr.F01368, Eucgr.F01374, Eucgr.F01409, Eucgr.F01414,
Eucgr.F01442, Eucgr.F01444, Eucgr.F01472, Eucgr.F01475, Eucgr.F01479, Eucgr.F01491, Eucgr.F01505, Eucgr.F01532, Eucgr.F01547, Eucgr.F01559, Eucgr.F01562, Eucgr.F01568, Eucgr.F01571, Eucgr.F01572, Eucgr.F01578, Eucgr.F01579, Eucgr.F01580, Eucgr.F01581, Eucgr.F01593, Eucgr.F01598, Eucgr.F01599, Eucgr.F01612, Eucgr.F01614, Eucgr.F01615, Eucgr.F01619,
Eucgr.F01622, Eucgr.F01625, Eucgr.F01628, Eucgr.F01632, Eucgr.F01633, Eucgr.F01644, Eucgr.F01662, Eucgr.F01664, Eucgr.F01666, Eucgr.F01674, Eucgr.F01696, Eucgr.F01698, Eucgr.F01700, Eucgr.F01707, Eucgr.F01709, Eucgr.F01715, Eucgr.F01731, Eucgr.F01732, Eucgr.F01755, Eucgr.F01767, Eucgr.F01769, Eucgr.F01772, Eucgr.F01781, Eucgr.F01783, Eucgr.F01785,
Eucgr.F01788, Eucgr.F01800, Eucgr.F01814, Eucgr.F01840, Eucgr.F01846, Eucgr.F01853, Eucgr.F01903, Eucgr.F01910, Eucgr.F01963, Eucgr.F01974, Eucgr.F01977, Eucgr.F01992, Eucgr.F02007, Eucgr.F02016, Eucgr.F02021, Eucgr.F02031, Eucgr.F02036, Eucgr.F02038, Eucgr.F02044, Eucgr.F02045, Eucgr.F02046, Eucgr.F02049, Eucgr.F02073, Eucgr.F02085, Eucgr.F02130,
Eucgr.F02136, Eucgr.F02148, Eucgr.F02151, Eucgr.F02158, Eucgr.F02159, Eucgr.F02167, Eucgr.F02169, Eucgr.F02170, Eucgr.F02197, Eucgr.F02203, Eucgr.F02212, Eucgr.F02230, Eucgr.F02232, Eucgr.F02234, Eucgr.F02239, Eucgr.F02258, Eucgr.F02264, Eucgr.F02271, Eucgr.F02274, Eucgr.F02276, Eucgr.F02277, Eucgr.F02295, Eucgr.F02296, Eucgr.F02298, Eucgr.F02306,
Eucgr.F02310, Eucgr.F02335, Eucgr.F02368, Eucgr.F02369, Eucgr.F02382, Eucgr.F02438, Eucgr.F02441, Eucgr.F02442, Eucgr.F02494, Eucgr.F02555, Eucgr.F02572, Eucgr.F02577, Eucgr.F02579, Eucgr.F02583, Eucgr.F02609, Eucgr.F02612, Eucgr.F02620, Eucgr.F02631, Eucgr.F02635, Eucgr.F02636, Eucgr.F02644, Eucgr.F02659, Eucgr.F02661, Eucgr.F02674, Eucgr.F02675,
Eucgr.F02683, Eucgr.F02696, Eucgr.F02702, Eucgr.F02707, Eucgr.F02708, Eucgr.F02713, Eucgr.F02722, Eucgr.F02723, Eucgr.F02735, Eucgr.F02743, Eucgr.F02752, Eucgr.F02758, Eucgr.F02768, Eucgr.F02776, Eucgr.F02792, Eucgr.F02799, Eucgr.F02800, Eucgr.F02806, Eucgr.F02828, Eucgr.F02854, Eucgr.F02862, Eucgr.F02867, Eucgr.F02871, Eucgr.F02875, Eucgr.F02922,
Eucgr.F02925, Eucgr.F02946, Eucgr.F02968, Eucgr.F02969, Eucgr.F02988, Eucgr.F02996, Eucgr.F02997, Eucgr.F03004, Eucgr.F03008, Eucgr.F03028, Eucgr.F03034, Eucgr.F03038, Eucgr.F03039, Eucgr.F03051, Eucgr.F03053, Eucgr.F03061, Eucgr.F03062, Eucgr.F03063, Eucgr.F03064, Eucgr.F03076, Eucgr.F03084, Eucgr.F03085, Eucgr.F03089, Eucgr.F03100, Eucgr.F03123,
Eucgr.F03126, Eucgr.F03144, Eucgr.F03162, Eucgr.F03163, Eucgr.F03165, Eucgr.F03168, Eucgr.F03171, Eucgr.F03181, Eucgr.F03183, Eucgr.F03184, Eucgr.F03194, Eucgr.F03229, Eucgr.F03232, Eucgr.F03249, Eucgr.F03273, Eucgr.F03275, Eucgr.F03286, Eucgr.F03302, Eucgr.F03317, Eucgr.F03329, Eucgr.F03331, Eucgr.F03335, Eucgr.F03356, Eucgr.F03364, Eucgr.F03385,
Eucgr.F03392, Eucgr.F03414, Eucgr.F03415, Eucgr.F03416, Eucgr.F03424, Eucgr.F03426, Eucgr.F03430, Eucgr.F03431, Eucgr.F03460, Eucgr.F03461, Eucgr.F03462, Eucgr.F03482, Eucgr.F03506, Eucgr.F03507, Eucgr.F03512, Eucgr.F03531, Eucgr.F03532, Eucgr.F03545, Eucgr.F03547, Eucgr.F03553, Eucgr.F03575, Eucgr.F03597, Eucgr.F03614, Eucgr.F03616, Eucgr.F03621,
Eucgr.F03636, Eucgr.F03637, Eucgr.F03638, Eucgr.F03643, Eucgr.F03646, Eucgr.F03659, Eucgr.F03671, Eucgr.F03673, Eucgr.F03678, Eucgr.F03684, Eucgr.F03685, Eucgr.F03689, Eucgr.F03695, Eucgr.F03698, Eucgr.F03705, Eucgr.F03709, Eucgr.F03712, Eucgr.F03732, Eucgr.F03736, Eucgr.F03748, Eucgr.F03771, Eucgr.F03786, Eucgr.F03790, Eucgr.F03793, Eucgr.F03800,
Eucgr.F03801, Eucgr.F03805, Eucgr.F03806, Eucgr.F03814, Eucgr.F03823, Eucgr.F03826, Eucgr.F03840, Eucgr.F03843, Eucgr.F03868, Eucgr.F03878, Eucgr.F03908, Eucgr.F03922, Eucgr.F03936, Eucgr.F03944, Eucgr.F03948, Eucgr.F03949, Eucgr.F03952, Eucgr.F03956, Eucgr.F03957, Eucgr.F03958, Eucgr.F03960, Eucgr.F03972, Eucgr.F03976, Eucgr.F03980, Eucgr.F03985

Regulon: Eucgr.A01091 targets
